Tryptophan metabolism - Streptomyces yunnanensis
KEGG pathway syun00380
Organism: Streptomyces yunnanensis (Prokaryotes > Bacteria > Actinomycetota > Streptomyces)
Derived from the reference map by orthology, which does not show that the pathway is active here.
Class: Metabolism > Amino acid metabolism

Reactions
* L-Tryptophan => L-Formylkynurenine. L-Tryptophan + Oxygen <=> L-Formylkynurenine (R00678, EC 1.13.11.11). Catalysed by tryptophan 2,3-dioxygenase: MOV08_22530.
* 3-Hydroxy-L-kynurenine => 3-Hydroxyanthranilate. 3-Hydroxy-L-kynurenine + H2O <=> 3-Hydroxyanthranilate + L-Alanine (R02668, EC 3.7.1.3). Catalysed by kynureninase: MOV08_22535.
* 5-Hydroxy-L-tryptophan => Serotonin. 5-Hydroxy-L-tryptophan <=> Serotonin + CO2 (R02701, EC 4.1.1.28). Catalysed by aromatic-L-amino-acid/L-tryptophan decarboxylase: MOV08_37210.
* L-Tryptophan => Tryptamine. L-Tryptophan <=> Tryptamine + CO2 (R00685, EC 4.1.1.105, 4.1.1.28). Catalysed by aromatic-L-amino-acid/L-tryptophan decarboxylase: MOV08_37210.
* 3-Hydroxyanthranilate => Cinnavalininate. 2 3-Hydroxyanthranilate + 4 Oxygen <=> Cinnavalininate + 2 Superoxide + 2 Hydrogen peroxide + 2 H+ (R02670, EC 1.11.1.21, 1.11.1.6). Catalysed by catalase: MOV08_11000, MOV08_15275; catalase-peroxidase: katG (MOV08_02740).
* Indole-3-acetaldehyde => Indole-3-acetate. Indole-3-acetaldehyde + NAD+ + H2O <=> Indole-3-acetate + NADH + H+ (R02678, EC 1.2.1.3). Catalysed by aldehyde dehydrogenase (NAD+): MOV08_00995, MOV08_02785, MOV08_16720, MOV08_19200, MOV08_28745, MOV08_31820.
* (Indol-3-yl)acetamide => Indole-3-acetate. (Indol-3-yl)acetamide + H2O <=> Indole-3-acetate + Ammonia (R03096, EC 3.5.1.4). Catalysed by amidase: MOV08_10695, MOV08_31860, MOV08_37540, MOV08_39685, MOV08_41400.
* L-Formylkynurenine => Formylanthranilate. L-Formylkynurenine + H2O <=> Formylanthranilate + L-Alanine (R03936, EC 3.7.1.3). Catalysed by kynureninase: MOV08_22535.
* L-Kynurenine => Anthranilate. L-Kynurenine + H2O <=> Anthranilate + L-Alanine (R00987, EC 3.7.1.3). Catalysed by kynureninase: MOV08_22535.
* 2-Oxoadipate => Glutaryl-CoA. 2-Oxoadipate + CoA + NAD+ <=> Glutaryl-CoA + CO2 + NADH + H+ (R01933, EC 1.2.1.-). Catalysed by dihydrolipoyl dehydrogenase: lpdA (MOV08_11515), lpdA (MOV08_29510), lpdA (MOV08_38980).
* Glutaryl-CoA => Crotonoyl-CoA. Glutaryl-CoA + Electron-transferring flavoprotein <=> Crotonoyl-CoA + Reduced electron-transferring flavoprotein + CO2 (R02488, EC 1.3.8.6). Catalysed by glutaryl-CoA dehydrogenase: MOV08_31605, MOV08_41140.
* Crotonoyl-CoA => (S)-3-Hydroxybutanoyl-CoA. (S)-3-Hydroxybutanoyl-CoA <=> Crotonoyl-CoA + H2O (R03026, EC 4.2.1.17). Catalysed by enoyl-CoA hydratase: MOV08_09655, MOV08_14235, MOV08_37595; 3-hydroxyacyl-CoA dehydrogenase / enoyl-CoA hydratase / 3-hydroxybutyryl-CoA epimerase: MOV08_08950.
* (S)-3-Hydroxybutanoyl-CoA => Acetoacetyl-CoA. (S)-3-Hydroxybutanoyl-CoA + NAD+ <=> Acetoacetyl-CoA + NADH + H+ (R01975, EC 1.1.1.35). Catalysed by 3-hydroxyacyl-CoA dehydrogenase / enoyl-CoA hydratase / 3-hydroxybutyryl-CoA epimerase: MOV08_08950.
* Acetoacetyl-CoA => Acetyl-CoA. 2 Acetyl-CoA <=> CoA + Acetoacetyl-CoA (R00238, EC 2.3.1.9). Catalysed by acetyl-CoA C-acetyltransferase: MOV08_08955, MOV08_14470, MOV08_25250, MOV08_34395.
* 5-Hydroxykynurenine => 5-Hydroxykynurenamine. 5-Hydroxykynurenamine + CO2 <=> 5-Hydroxykynurenine (R04909, EC 4.1.1.28). Catalysed by aromatic-L-amino-acid/L-tryptophan decarboxylase: MOV08_37210.
* 5-Hydroxyindoleacetaldehyde => 5-Hydroxyindoleacetate. 5-Hydroxyindoleacetaldehyde + NAD+ + H2O <=> 5-Hydroxyindoleacetate + H+ + NADH (R04903, EC 1.2.1.3). Catalysed by aldehyde dehydrogenase (NAD+): MOV08_00995, MOV08_02785, MOV08_16720, MOV08_19200, MOV08_28745, MOV08_31820.
* Melatonin => 6-Hydroxymelatonin. Melatonin + [Reduced NADPH---hemoprotein reductase] + Oxygen <=> 6-Hydroxymelatonin + [Oxidized NADPH---hemoprotein reductase] + H2O (R03629, EC 1.14.14.1). Catalysed by cytochrome P450 / NADPH-cytochrome P450 reductase: MOV08_08330.

Other genes on the map
* MOV08_02885: FAD-dependent oxidoreductase [K29126; EC 1.4.3.11]
* MOV08_11565: NAD(P)/FAD-dependent oxidoreductase [K29126; EC 1.4.3.11]
